Lipid metabolism > fatty acid biosynthesis > endoplasmic reticulum-localized fatty acid elongase (FAE) system > fatty acid elongation complex > 3-ketoacyl-CoA reductase (KCR)
Gossypium hirsutum, MapMan bin assignment (PLAZA 5.0)

Identifier: 5.1.6.1.1
Parent bin: Lipid metabolism > fatty acid biosynthesis > endoplasmic reticulum-localized fatty acid elongase (FAE) system > fatty acid elongation complex

Genes assigned to this bin (8):
- Gohir.A03G042600
- Gohir.A03G131300
- Gohir.D02G154900
- Gohir.D03G125100
- Gohir.A03G042132
- Gohir.D02G155200
- Gohir.A03G131200
- Gohir.D03G125500
